A KEGG organism pathway
Organism: Colossoma macropomum (tambaqui) (Eukaryotes > Animals > Fishes > Characiformes)
Genes are placed on KEGG's reference pathway by orthology. The organism may not use every step.

## Reaction sequence 1
1. Pantothenate => D-4'-Phosphopantothenate. ATP + Pantothenate <=> ADP + D-4'-Phosphopantothenate (R03018, EC 2.7.1.33). Catalysed by type II pantothenate kinase: pank1b (118809570), pank2 (118810303), pank1a (118824068).
2. D-4'-Phosphopantothenate => (R)-4'-Phosphopantothenoyl-L-cysteine. ATP + D-4'-Phosphopantothenate + L-Cysteine <=> AMP + Diphosphate + (R)-4'-Phosphopantothenoyl-L-cysteine (R04230, EC 6.3.2.51). Catalysed by phosphopantothenate---cysteine ligase (ATP): ppcs (118799511).
3. (R)-4'-Phosphopantothenoyl-L-cysteine => Pantetheine 4'-phosphate. (R)-4'-Phosphopantothenoyl-L-cysteine <=> Pantetheine 4'-phosphate + CO2 (R03269, EC 4.1.1.36). Catalysed by phosphopantothenoylcysteine decarboxylase: ppcdc (118817780).
4. Pantetheine 4'-phosphate <=> Dephospho-CoA. ATP + Pantetheine 4'-phosphate <=> Diphosphate + Dephospho-CoA (R03035, EC 2.7.7.3). Catalysed by phosphopantetheine adenylyltransferase / dephospho-CoA kinase: coasy (118822613).
5. Dephospho-CoA => CoA. ATP + Dephospho-CoA <=> ADP + CoA (R00130, EC 2.7.1.24). Catalysed by dephospho-CoA kinase: dcakd (118822455); phosphopantetheine adenylyltransferase / dephospho-CoA kinase: coasy.

## Reaction sequence 2
1. Uracil <=> 5,6-Dihydrouracil. 5,6-Dihydrouracil + NADP+ <=> Uracil + NADPH + H+ (R00978, EC 1.3.1.2). Catalysed by dihydropyrimidine dehydrogenase (NADP+): dpyda.1 (118818422).
2. 5,6-Dihydrouracil => 3-Ureidopropionate. 5,6-Dihydrouracil + H2O <=> 3-Ureidopropionate (R02269, EC 3.5.2.2). Catalysed by dihydropyrimidinase: dpys (118798976).
3. 3-Ureidopropionate => beta-Alanine. 3-Ureidopropionate + H2O <=> beta-Alanine + CO2 + Ammonia (R00905, EC 3.5.1.6). Catalysed by beta-ureidopropionase: upb1 (118802303).
4. New starting compound: Thymine => (R)-5,6-Dihydrothymine. (R)-5,6-Dihydrothymine + NADP+ <=> Thymine + NADPH + H+ (R01415, EC 1.3.1.2). Catalysed by dihydropyrimidine dehydrogenase (NADP+): dpyda.1.
5. (R)-5,6-Dihydrothymine => (R)-3-Ureidoisobutyrate. (R)-5,6-Dihydrothymine + H2O <=> (R)-3-Ureidoisobutyrate (R03055, EC 3.5.2.2). Catalysed by dihydropyrimidinase: dpys.
6. (R)-3-Ureidoisobutyrate => (R)-3-Amino-2-methylpropanoate. (R)-3-Ureidoisobutyrate + H2O <=> (R)-3-Amino-2-methylpropanoate + CO2 + Ammonia (R04666, EC 3.5.1.6). Catalysed by beta-ureidopropionase: upb1.

## Further reactions
- L-Valine <=> 3-Methyl-2-oxobutanoic acid. L-Valine + 2-Oxoglutarate <=> 3-Methyl-2-oxobutanoic acid + L-Glutamate (R01214, EC 2.6.1.42). Catalysed by branched-chain amino acid aminotransferase: bcat1 (118812614), bcat2 (118821138).
- L-Aspartate => beta-Alanine. L-Aspartate <=> beta-Alanine + CO2 (R00489, EC 4.1.1.11). Catalysed by sulfinoalanine decarboxylase / aspartate 1-decarboxylase: csad (118822049).
- 3-Aminopropanal => beta-Alanine. 3-Aminopropanal + NAD+ + H2O <=> beta-Alanine + NADH + H+ (R00904, EC 1.2.1.3). Catalysed by aldehyde dehydrogenase (NAD+): aldh3a1 (118800928), aldh3a2a (118800943), aldh3a2b (118819672), aldh16a1 (118821123), 118826850.
- Pantetheine 4'-phosphate <=> Dephospho-CoA. Dephospho-CoA + H2O <=> Pantetheine 4'-phosphate + AMP (R03036, EC 3.6.1.9). Catalysed by ectonucleotide pyrophosphatase/phosphodiesterase family member 1/3: enpp1 (118800939), 118812122.
- CoA + Apo-[acyl-carrier protein] => Acyl-carrier protein + Adenosine 3',5'-bisphosphate. CoA + Apo-[acyl-carrier protein] <=> Adenosine 3',5'-bisphosphate + Acyl-carrier protein (R01625, EC 2.7.8.-). Catalysed by 4'-phosphopantetheinyl transferase: aasdhppt (118798655).
- Pantetheine => Pantetheine 4'-phosphate. ATP + Pantetheine <=> ADP + Pantetheine 4'-phosphate (R02971, EC 2.7.1.33). Catalysed by type II pantothenate kinase: pank1b, pank2, pank1a.
- N-((R)-Pantothenoyl)-L-cysteine => (R)-4'-Phosphopantothenoyl-L-cysteine. ATP + N-((R)-Pantothenoyl)-L-cysteine <=> ADP + (R)-4'-Phosphopantothenoyl-L-cysteine (R04391, EC 2.7.1.33). Catalysed by type II pantothenate kinase: pank1b, pank2, pank1a.

The pathway described above: Pantothenate and CoA biosynthesis - Colossoma macropomum (tambaqui)
KEGG pathway cmao00770
Class: Metabolism > Metabolism of cofactors and vitamins

## Modules complete in this genome
- Pyrimidine degradation, uracil => beta-alanine, thymine => 3-aminoisobutanoate (M00046)
- Coenzyme A biosynthesis, pantothenate => CoA (M00120)
